Vesicle trafficking > Golgi-ER retrograde trafficking > Coat protein I (COPI) coatomer machinery > coat protein complex > cargo adaptor F-subcomplex > subunit beta
Carica papaya, MapMan bin assignment (PLAZA 5.0)

Identifier: 22.2.1.1.4.1
Parent bin: Vesicle trafficking > Golgi-ER retrograde trafficking > Coat protein I (COPI) coatomer machinery > coat protein complex > cargo adaptor F-subcomplex

Genes assigned to this bin (2):
- Cpa.g.c32953.1
- Cpa.g.sc23.22
